Organism: Cellulomonas algicola. Proteins placed by automatic annotation (unreviewed entries).

Member: ribonucleoside-diphosphate reductase (EC 1.17.4.1). Genes: nrdF2 (CTKZ_04840, A0A401UWD3), nrdE2 (CTKZ_04820, A0A401UWF1)
  a 2'-deoxyribonucleoside 5'-diphosphate + [thioredoxin]-disulfide + H2O = a ribonucleoside 5'-diphosphate + [thioredoxin]-dithiol [RHEA:23252]

Pathway: DNA replication (genetic information processing) in Cellulomonas algicola.
